# beta-Alanine metabolism - Stenotrophomonas acidaminiphila
KEGG pathway sacz00410
Organism: Stenotrophomonas acidaminiphila (Prokaryotes > Bacteria > other Gammaproteobacteria > Stenotrophomonas)
Genes are placed on KEGG's reference pathway by orthology. The organism may not use every step.
Class: Metabolism > Metabolism of other amino acids

## Reactions
- Propenoyl-CoA <=> 3-Hydroxypropionyl-CoA. 3-Hydroxypropionyl-CoA <=> Propenoyl-CoA + H2O (R03045, EC 4.2.1.17). Catalysed by 3-hydroxyacyl-CoA dehydrogenase / enoyl-CoA hydratase / 3-hydroxybutyryl-CoA epimerase: AOT14_12840.
- beta-Alanine => Pantothenate. ATP + (R)-Pantoate + beta-Alanine <=> AMP + Diphosphate + Pantothenate (R02473, EC 6.3.2.1). Catalysed by pantoate--beta-alanine ligase: panC (AOT14_22430).
- L-Aspartate => beta-Alanine. L-Aspartate <=> beta-Alanine + CO2 (R00489, EC 4.1.1.11). Catalysed by aspartate 1-decarboxylase: panD (AOT14_22420).
